# Carbon fixation pathways in prokaryotes - Tunturiibacter empetritectus
KEGG pathway temp00720
Organism: Tunturiibacter empetritectus (Prokaryotes > Bacteria > Acidobacteriota > Tunturiibacter)
The steps and any description are KEGG's general ones. This genome's genes are matched to them by orthology.
Only part of this genome's gene assignments is listed here.
Class: Metabolism > Energy metabolism

[Reactions]
* Acetyl-CoA => Malonyl-CoA. ATP + Acetyl-CoA + HCO3- <=> ADP + Orthophosphate + Malonyl-CoA (R00742, EC 6.4.1.2). Catalysed by acetyl-CoA carboxylase, biotin carboxylase subunit: RBB75_06890; acetyl-CoA carboxylase carboxyl transferase subunit beta: accD (RBB75_07315); acetyl-CoA carboxylase biotin carboxyl carrier protein: accB (RBB75_16675).
* Succinate <=> Fumarate. Quinone + Succinate <=> Hydroquinone + Fumarate (R02164, EC 1.3.5.1). Catalysed by succinate dehydrogenase flavoprotein subunit: sdhA (RBB75_15150); succinate dehydrogenase iron-sulfur subunit: sdhB (RBB75_15140).
* Fumarate <=> (S)-Malate. (S)-Malate <=> Fumarate + H2O (R01082, EC 4.2.1.2). Catalysed by fumarate hydratase, class I: RBB75_12415.
* Phosphoenolpyruvate => Oxaloacetate. Orthophosphate + Oxaloacetate <=> H2O + Phosphoenolpyruvate + CO2 (R00345, EC 4.1.1.31). Catalysed by phosphoenolpyruvate carboxylase: ppc (RBB75_05445).
* Oxaloacetate => (S)-Malate. (S)-Malate + NAD+ <=> Oxaloacetate + NADH + H+ (R00342, EC 1.1.1.37). Catalysed by malate dehydrogenase: mdh (RBB75_15095).
* Succinate => Succinyl-CoA. ATP + Succinate + CoA <=> ADP + Orthophosphate + Succinyl-CoA (R00405, EC 6.2.1.5). Catalysed by succinyl-CoA synthetase alpha subunit: sucD (RBB75_03475); succinyl-CoA synthetase beta subunit: sucC (RBB75_03480).
* 2-Oxoglutarate => Isocitrate. Isocitrate + NADP+ <=> 2-Oxoglutarate + CO2 + NADPH + H+ (R00267, EC 1.1.1.42). Catalysed by isocitrate dehydrogenase: RBB75_15090.
* Acetate => Acetyl-CoA. ATP + Acetate + CoA <=> AMP + Diphosphate + Acetyl-CoA (R00235, EC 6.2.1.1). Catalysed by acetyl-CoA synthetase: acs (RBB75_00605).
